Bostr.30275s0311 targets
Boechera stricta, PlantRegMap

Method: promoter motif matches that lie in conserved elements or pass the FunTFBS conservation filter

Targets with a functional binding site (FunTFBS) (15):
Bostr.10273s0487, Bostr.13129s0332, Bostr.13158s0304, Bostr.13671s0268, Bostr.19424s0228, Bostr.19424s0522, Bostr.20129s0321, Bostr.20505s0115, Bostr.23997s0021, Bostr.25219s0159, Bostr.25219s0160, Bostr.25993s0141, Bostr.26959s0112, Bostr.29268s0010, Bostr.29344s0010

Targets with a motif in a conserved element (172):
Bostr.0556s0085, Bostr.0556s0283, Bostr.0556s0791, Bostr.0556s0792, Bostr.0568s0478, Bostr.0597s0019, Bostr.0697s0093, Bostr.0697s0118, Bostr.0697s0138, Bostr.10040s0060, Bostr.10040s0091, Bostr.10040s0107, Bostr.10058s0043, Bostr.10273s0020, Bostr.10273s0278, Bostr.10273s0469, Bostr.10689s0003, Bostr.10689s0004, Bostr.11793s0015, Bostr.11793s0100, Bostr.12659s0153, Bostr.12659s0302, Bostr.12659s0335, Bostr.13129s0030, Bostr.13129s0062,
Bostr.13129s0127, Bostr.13129s0176, Bostr.13129s0352, Bostr.13158s0064, Bostr.13158s0300, Bostr.13175s0044, Bostr.13208s0043, Bostr.13553s0004, Bostr.13553s0005, Bostr.13671s0147, Bostr.13671s0152, Bostr.13671s0295, Bostr.13671s0333, Bostr.13671s0463, Bostr.1460s0006, Bostr.1460s0069, Bostr.1460s0070, Bostr.1460s0100, Bostr.15697s0059, Bostr.15697s0259, Bostr.15697s0307, Bostr.15697s0369, Bostr.15774s0231, Bostr.18473s0253, Bostr.18473s0274,
Bostr.18473s0304, Bostr.19424s0012, Bostr.19424s0267, Bostr.19424s0696, Bostr.19424s0752, Bostr.19424s0905, Bostr.19424s0988, Bostr.19424s1061, Bostr.19424s1102, Bostr.20055s0096, Bostr.20129s0395, Bostr.2021s0043, Bostr.20505s0122, Bostr.20505s0123, Bostr.20505s0170, Bostr.20903s0003, Bostr.20903s0164, Bostr.2128s0004, Bostr.2128s0059, Bostr.22157s0008, Bostr.22252s0079, Bostr.2392s0013, Bostr.2392s0016, Bostr.23997s0016, Bostr.24399s0057,
Bostr.24513s0180, Bostr.25219s0378, Bostr.25219s0379, Bostr.25463s0338, Bostr.25494s0031, Bostr.25542s0028, Bostr.25542s0035, Bostr.25542s0036, Bostr.25542s0061, Bostr.25542s0163, Bostr.25542s0166, Bostr.25542s0194, Bostr.2570s0052, Bostr.2570s0310, Bostr.25993s0078, Bostr.25993s0106, Bostr.25993s0291, Bostr.25993s0360, Bostr.25993s0438, Bostr.26326s0003, Bostr.26527s0206, Bostr.26527s0207, Bostr.26527s0286, Bostr.26527s0458, Bostr.26675s0212,
Bostr.26675s0322, Bostr.26675s0405, Bostr.26833s0262, Bostr.26833s0263, Bostr.26833s0425, Bostr.26833s0426, Bostr.26833s0612, Bostr.26833s0705, Bostr.26833s0798, Bostr.26833s0839, Bostr.26833s0851, Bostr.26833s0955, Bostr.26959s0111, Bostr.28625s0065, Bostr.28625s0075, Bostr.28625s0214, Bostr.28625s0294, Bostr.28625s0320, Bostr.2902s0123, Bostr.2902s0196, Bostr.2902s0231, Bostr.2902s0361, Bostr.29223s0058, Bostr.29223s0142, Bostr.29223s0194,
Bostr.29827s0001, Bostr.29827s0161, Bostr.2983s0102, Bostr.30057s0097, Bostr.30275s0164, Bostr.30275s0202, Bostr.30275s0358, Bostr.3148s0126, Bostr.3148s0157, Bostr.3288s0030, Bostr.3288s0102, Bostr.3288s0116, Bostr.3359s0030, Bostr.3640s0141, Bostr.5022s0014, Bostr.5022s0015, Bostr.5022s0036, Bostr.5325s0094, Bostr.5325s0110, Bostr.5325s0115, Bostr.6251s0006, Bostr.6251s0039, Bostr.6251s0056, Bostr.6251s0057, Bostr.6864s0157,
Bostr.6864s0252, Bostr.7128s0187, Bostr.7128s0469, Bostr.7128s0492, Bostr.7128s0516, Bostr.7200s0192, Bostr.7200s0193, Bostr.7867s0029, Bostr.7867s0259, Bostr.7867s0313, Bostr.7867s0315, Bostr.7867s0327, Bostr.7867s0527, Bostr.7867s0634, Bostr.7867s0781, Bostr.7867s1086, Bostr.7867s1331, Bostr.7867s1432, Bostr.7867s1439, Bostr.7867s1440, Bostr.7867s1535, Bostr.7903s0035
